Tetrahydrofolate interconversion in Flavobacterium limicola

Class: One-carbon metabolism. Proteins placed by automatic annotation (unreviewed entries).

Member: glycine hydroxymethyltransferase (EC 2.1.2.1). Genes: glyA (BC952_1729, A0A495S263)
  (6R)-5,10-methylene-5,6,7,8-tetrahydrofolate + glycine + H2O = (6S)-5,6,7,8-tetrahydrofolate + L-serine [RHEA:15481]
Member: methylenetetrahydrofolate reductase (NADH) (EC 1.5.1.54); methylenetetrahydrofolate reductase [NAD(P)H] (EC 1.5.1.20). Genes: BC952_0037 (A0A495S5I8)
  (6S)-5-methyl-5,6,7,8-tetrahydrofolate + NAD(+) = (6R)-5,10-methylene-5,6,7,8-tetrahydrofolate + NADH + H(+) [RHEA:19821]
Member: methenyltetrahydrofolate cyclohydrolase (EC 3.5.4.9); methylenetetrahydrofolate dehydrogenase (NADP(+)) (EC 1.5.1.5). Genes: folD (BC952_2854, A0A495RSB5)
  (6R)-5,10-methenyltetrahydrofolate + H2O = (6R)-10-formyltetrahydrofolate + H(+) [RHEA:23700]
  (6R)-5,10-methylene-5,6,7,8-tetrahydrofolate + NADP(+) = (6R)-5,10-methenyltetrahydrofolate + NADPH [RHEA:22812]
